Pathway: Inositol phosphate metabolism - Pantoea phytostimulans
KEGG pathway pphi00562
Organism: Pantoea phytostimulans (Prokaryotes > Bacteria > Enterobacteria > Pantoea)
Derived from the reference map by orthology, which does not show that the pathway is active here.
Only part of this genome's gene assignments is listed here.
Class: Metabolism > Carbohydrate metabolism

## Reactions
  1D-myo-Inositol 3-phosphate => myo-Inositol. 1D-myo-Inositol 3-phosphate + H2O <=> myo-Inositol + Orthophosphate (R01187, EC 3.1.3.25). Catalysed by myo-inositol-1(or 4)-monophosphatase: ACF2G4_00435.
  Inositol 1-phosphate => myo-Inositol. Inositol 1-phosphate + H2O <=> myo-Inositol + Orthophosphate (R01185, EC 3.1.3.25). Catalysed by myo-inositol-1(or 4)-monophosphatase: ACF2G4_00435.
  2-Deoxy-5-keto-D-gluconic acid => 2-Deoxy-5-keto-D-gluconic acid 6-phosphate. 2-Deoxy-5-keto-D-gluconic acid + ATP <=> 2-Deoxy-5-keto-D-gluconic acid 6-phosphate + ADP (R05661, EC 2.7.1.92). Catalysed by 5-dehydro-2-deoxygluconokinase: iolC (ACF2G4_13160).
  Glycerone phosphate => D-Glyceraldehyde 3-phosphate. D-Glyceraldehyde 3-phosphate <=> Glycerone phosphate (R01015, EC 5.3.1.1). Catalysed by triosephosphate isomerase (TIM): ACF2G4_10760.
  myo-Inositol 4-phosphate => myo-Inositol. myo-Inositol 4-phosphate + H2O <=> myo-Inositol + Orthophosphate (R01186, EC 3.1.3.25). Catalysed by myo-inositol-1(or 4)-monophosphatase: ACF2G4_00435.
